Citrate cycle (TCA cycle) in Lelliottia amnigena
Subsystem of Lelliottia_amnigena_S28_bc28__testmultiplegenomes_RAST_fbamodel_SEED_model (TheMEMOLab/SalmonMicrobialGenomeAtlas_SMGA), a genome-scale metabolic model of Lelliottia amnigena. It holds 11 reactions and 13 genes.
The model file names no subsystems; reactions are grouped by the subsystem or pathway that their identifiers have in BiGG, VMH, KEGG or MetaCyc, so a group may be only a fragment of its pathway.

1. (S)-malate:NAD+ oxidoreductase, EC 1.1.1.299, 1.1.1.37
   NAD + L-Malate <=> NADH + Oxaloacetate + H+  (cytosol_0)
   Genes: Lelliottia_amnigena_S28_bc28__testmultiplegenomes.RAST.CDS.2847

2. acetyl CoA oxaloacetate C acetyltransferase thioester hydrolysing, EC 2.3.3.1, 2.3.3.16, 2.3.3.3
   H2O + Acetyl-CoA + Oxaloacetate => CoA + H+ + Citrate  (cytosol_0)
   Genes: Lelliottia_amnigena_S28_bc28__testmultiplegenomes.RAST.CDS.1017

3. citrate hydro lyase cis aconitate forming, EC 4.2.1.3, 4.2.1.4
   Citrate <=> H2O + cis-Aconitate  (cytosol_0)
   Genes: Lelliottia_amnigena_S28_bc28__testmultiplegenomes.RAST.CDS.4523 or Lelliottia_amnigena_S28_bc28__testmultiplegenomes.RAST.CDS.1540

4. isocitrate hydro lyase cis aconitate forming, EC 4.2.1.3
   Isocitrate <=> H2O + cis-Aconitate  (cytosol_0)
   Genes: Lelliottia_amnigena_S28_bc28__testmultiplegenomes.RAST.CDS.4523 or Lelliottia_amnigena_S28_bc28__testmultiplegenomes.RAST.CDS.1540

5. Succinate:CoA ligase (ADP-forming), EC 6.2.1.5
   ATP + CoA + Succinate <=> ADP + Phosphate + Succinyl-CoA  (cytosol_0)
   Genes: Lelliottia_amnigena_S28_bc28__testmultiplegenomes.RAST.CDS.1008 and Lelliottia_amnigena_S28_bc28__testmultiplegenomes.RAST.CDS.1007

6. succinyl-CoA:enzyme N6-(dihydrolipoyl)lysine S-succinyltransferase, EC 2.3.1.61
   Succinyl-CoA + Dihydrolipoamide <=> CoA + S-Succinyldihydrolipoamide  (cytosol_0)
   Genes: Lelliottia_amnigena_S28_bc28__testmultiplegenomes.RAST.CDS.1009

7. 3-Carboxy-1-hydroxypropyl-ThPP:lipoamde, EC 1.2.4.2
   Lipoamide + 3-Carboxy-1-hydroxypropyl-ThPP <=> TPP + S-Succinyldihydrolipoamide  (cytosol_0)
   Genes: Lelliottia_amnigena_S28_bc28__testmultiplegenomes.RAST.CDS.1010 or Lelliottia_amnigena_S28_bc28__testmultiplegenomes.RAST.CDS.1011

8. 2-Oxoglutarate:Thiamin diphosphate 2-oxidoreductase(decarboxylating, EC 1.2.4.2
   2-Oxoglutarate + TPP + H+ => CO2 + 3-Carboxy-1-hydroxypropyl-ThPP  (cytosol_0)
   Genes: Lelliottia_amnigena_S28_bc28__testmultiplegenomes.RAST.CDS.1010 or Lelliottia_amnigena_S28_bc28__testmultiplegenomes.RAST.CDS.1011

9. S malate hydro lyase fumarate forming, EC 4.2.1.2
   L-Malate <=> H2O + Fumarate  (cytosol_0)
   Genes: Lelliottia_amnigena_S28_bc28__testmultiplegenomes.RAST.CDS.4135 or Lelliottia_amnigena_S28_bc28__testmultiplegenomes.RAST.CDS.334 or Lelliottia_amnigena_S28_bc28__testmultiplegenomes.RAST.CDS.335

10. Isocitrate:NADP+ oxidoreductase (decarboxylating), EC 1.1.1.42
   NADP + Isocitrate <=> NADPH + H+ + Oxalosuccinate  (cytosol_0)
   Genes: Lelliottia_amnigena_S28_bc28__testmultiplegenomes.RAST.CDS.577

11. oxalosuccinate carboxy lyase 2 oxoglutarate forming, EC 1.1.1.42, 4.1.1.-
   H+ + Oxalosuccinate => CO2 + 2-Oxoglutarate  (cytosol_0)
   Genes: Lelliottia_amnigena_S28_bc28__testmultiplegenomes.RAST.CDS.577